Organism: Mus musculus (translated from human by orthology)

Regulation collected from pathway and interaction resources:
Binding partners, no direction known: Nme5 [HINT, HPRD, IntAct, SPIKE; PMID 33961781, 16189514, 19447967, 31515488, 17145710]

Target: Dydc2
Identifier: Q9D3X8